L-tyrosine biosynthesis in Colletotrichum tanaceti

Class: Amino-acid biosynthesis. Proteins placed by automatic annotation (unreviewed entries).

Sub-pathway: (4-hydroxyphenyl)pyruvate from prephenate (NADP(+) route)
Step 1 of 1: prephenate dehydrogenase (NADP(+)) (EC 1.3.1.13). Genes: tyr1 (CTA1_8311, A0A4V6DFZ0)
  prephenate + NADP(+) = 3-(4-hydroxyphenyl)pyruvate + CO2 + NADPH [RHEA:21640]
